Protein lipoylation via endogenous pathway in Hyphomicrobium sulfonivorans

Class: Protein modification. Proteins placed by automatic annotation (unreviewed entries).

Sub-pathway: protein N(6)-(lipoyl)lysine from octanoyl-[acyl-carrier-protein]
Step 1 of 2: lipoyl(octanoyl) transferase (EC 2.3.1.181). Genes: lipB (APY04_0289, A0A109BND4)
  octanoyl-[ACP] + L-lysyl-[protein] = N(6)-octanoyl-L-lysyl-[protein] + holo-[ACP] + H(+) [RHEA:17665]
Step 2 of 2: lipoyl synthase (EC 2.8.1.8). Genes: lipA (APY04_0439, A0A120CXU2)
  [[Fe-S] cluster scaffold protein carrying a second [4Fe-4S](2+) cluster] + N(6)-octanoyl-L-lysyl-[protein] + 2 oxidized [2Fe-2S]-[ferredoxin] + 2 S-adenosyl-L-methionine + 4 H(+) = [[Fe-S] cluster scaffold protein] + N(6)-[(R)-dihydrolipoyl]-L-lysyl-[protein] + 4 Fe(3+) + 2 hydrogen sulfide + 2 5'-deoxyadenosine + 2 L-methionine + 2 reduced [2Fe-2S]-[ferredoxin] [RHEA:16585]
